Organism: Durio zibethinus
Source: MapMan bin assignment (PLAZA 5.0)

Benzoyl-CoA ligase (1):
Duzib133G0895

MapMan bin: Clade-specific metabolism > Brassicaceae > glucosinolate biosynthesis > secondary modifications
Identifier: 30.1.1.10
Parent bin: Clade-specific metabolism > Brassicaceae > glucosinolate biosynthesis
Child terms with annotated genes: Clade-specific metabolism > Brassicaceae > glucosinolate biosynthesis > secondary modifications > benzoyl-CoA ligase (BZO1) (1)
